Sesquiterpenoid and triterpenoid biosynthesis - Streptomyces tubercidicus
KEGG pathway stud00909
Organism: Streptomyces tubercidicus (Prokaryotes > Bacteria > Actinomycetota > Streptomyces)
The steps and any description are KEGG's general ones. This genome's genes are matched to them by orthology.
Class: Metabolism > Metabolism of terpenoids and polyketides

Sesquiterpenoids (C15 terpenoids) are a group of terpenoids consisting of three isoprene units. They are derive from farnesyl diphosphate (FPP) and can be cyclized to produce various skeletal structures. Sesquiterpenoid biosynthesis begins with the loss of diphosphate from FPP under the action of sesquiterpene synthesis enzymes, generating an allylic cation that is highly susceptible to intramolecular attacks. Cyclization of the farnesyl cation may take place onto either of the remaining double bonds with the result that 6-, 10-, or 11-membered rings may be formed. Many sesquiterpenoids have been isolated from plants, fungi, marine organisms, and Streptomyces species. This map shows a few examples of acyclic and cyclic sesquiterpenoids.

Reactions
Squalene <=> Diploptene (R07322, EC 5.4.99.17). Catalysed by squalene-hopene/tetraprenyl-beta-curcumene cyclase: shc (STRTU_001022).
Squalene => Diplopterol. Squalene + H2O <=> Diplopterol (R07323, EC 4.2.1.129). Catalysed by squalene-hopene/tetraprenyl-beta-curcumene cyclase: shc.
trans,trans-Farnesyl diphosphate => (1E,4S,5E,7R)-Germacra-1(10),5-dien-11-ol. trans,trans-Farnesyl diphosphate + H2O <=> (1E,4S,5E,7R)-Germacra-1(10),5-dien-11-ol + Diphosphate (R07647, EC 4.2.3.22). Catalysed by germacradienol/geosmin synthase: STRTU_003254.
(1E,4S,5E,7R)-Germacra-1(10),5-dien-11-ol => Geosmin. (1E,4S,5E,7R)-Germacra-1(10),5-dien-11-ol + H2O <=> Geosmin + Acetone (R09487, EC 4.1.99.16). Catalysed by germacradienol/geosmin synthase: STRTU_003254.
trans,trans-Farnesyl diphosphate => (-)-Germacrene D. trans,trans-Farnesyl diphosphate <=> (-)-Germacrene D + Diphosphate (R07648, EC 4.2.3.75). Catalysed by germacradienol/geosmin synthase: STRTU_003254.

Compounds on the reference map, across all species
trans,trans-Farnesyl diphosphate; Squalene; (S)-2,3-Epoxysqualene; (2E,6E)-Farnesol; Pentalenene; Trichodiene; Aristolochene; (2Z,6E)-Farnesol; Presqualene diphosphate; 2-trans,6-trans-Farnesal; PR-toxin; Nivalenol; Tetrahymanol; Diplopterol; Diploptene; delta-Cadinene; Gossypol; alpha-Amyrin; beta-Amyrin; Lupeol; Taraxerol; Costunolide; Capsidiol; beta-Caryophyllene; alpha-Farnesene; beta-Farnesene; Germacrene B; Humulene; Longifolene; Nerolidol; beta-Selinene; Solavetivone; Vetispiradiene; Amorpha-4,11-diene; (+)-Germacrene A; (-)-Germacrene D; (1E,4S,5E,7R)-Germacra-1(10),5-dien-11-ol; (+)-epi-Isozizaene; Geosmin; (S)-beta-Bisabolene; gamma-Bisabolene; gamma-Humulene; (+)-Valencene; (5S)-Albaflavenol; Albaflavenone; (5R)-Albaflavenol; 8-epi-Cedrol; Germacra-1(10),4,11(13)-trien-12-ol; Germacrene A acid; 5-Epiaristolochene; Solavetivol; 24-Hydroxy-beta-amyrin; (+)-alpha-Santalene; (+)-alpha-Barbatene; (+)-delta-Selinene; (3R,6E)-Nerolidol; Germacrene C; (E)-gamma-Bisabolene; (E)-alpha-Bisabolene; (S)-beta-Macrocarpene; cis-Muurola-3,5-diene; Patchoulol; Isomultiflorenol; Cucurbitadienol; Protostadienol; Arabidiol; Dammarenediol-II; Thalianol; Germanicol; Dammara-20,24-diene; Camelliol C; Lupan-3beta,20-diol; (+)-beta-Chamigrene; Parkeol; Pentalen-13-al; (+)-beta-Caryophyllene; (+)-Caryolan-1-ol; 7-epi-alpha-Selinene; 5-epi-alpha-Selinene; Avermitilol; Achilleol B; alpha-seco-Amyrin; Marneral; beta-seco-Amyrin; Tirucalla-7,24-dien-3beta-ol; Baruol; (E)-2-epi-beta-Caryophyllene; (+)-epi-alpha-Bisabolol; (+)-Thujopsene

Related pathways
Terpenoid backbone biosynthesis
